L-isoleucine biosynthesis in Vibrio furnissii

Class: Amino-acid biosynthesis. Proteins placed by automatic annotation (unreviewed entries).

Sub-pathway: 2-oxobutanoate from L-threonine
Step 1 of 1: threonine ammonia-lyase (EC 4.3.1.19). Genes: ilvA (AMR76_18085, A0A0Q2M8Q8)
  L-threonine = 2-oxobutanoate + NH4(+) [RHEA:22108]

Sub-pathway: L-isoleucine from 2-oxobutanoate
Step 1 of 4: acetolactate synthase (EC 2.2.1.6). Genes: AMR76_15075 (A0A0Q2M9Z9), ilvH (AMR76_15080, A0A0Q2MAR7), AMR76_18105 (A0A0Q2QWQ2)
  2 pyruvate + H(+) = (2S)-2-acetolactate + CO2 [RHEA:25249]
Step 2 of 4: ketol-acid reductoisomerase (NADP(+)) (EC 1.1.1.86); ketol-acid reductoisomerase [NAD(P)(+)] (EC 1.1.1.383). Genes: ilvC (AMR76_21325, A0A0Q2M6Q9)
  (2R)-2,3-dihydroxy-3-methylbutanoate + NADP(+) = (2S)-2-acetolactate + NADPH + H(+) [RHEA:22068]
  (2R,3R)-2,3-dihydroxy-3-methylpentanoate + NADP(+) = (S)-2-ethyl-2-hydroxy-3-oxobutanoate + NADPH + H(+) [RHEA:13493]
Step 3 of 4: dihydroxy-acid dehydratase (EC 4.2.1.9). Genes: ilvD (AMR76_18090, A0A0Q2M9E3)
  (2R,3R)-2,3-dihydroxy-3-methylpentanoate = (S)-3-methyl-2-oxopentanoate + H2O [RHEA:27694]
  (2R)-2,3-dihydroxy-3-methylbutanoate = 3-methyl-2-oxobutanoate + H2O [RHEA:24809]
Step 4 of 4: branched-chain-amino-acid transaminase (EC 2.6.1.42). Genes: ilvE (AMR76_18095, A0A0Q2SAP5)
  L-isoleucine + 2-oxoglutarate = (S)-3-methyl-2-oxopentanoate + L-glutamate [RHEA:24801]
  L-valine + 2-oxoglutarate = 3-methyl-2-oxobutanoate + L-glutamate [RHEA:24813]
  L-leucine + 2-oxoglutarate = 4-methyl-2-oxopentanoate + L-glutamate [RHEA:18321]
